L-isoleucine biosynthesis in Longibaculum muris

Class: Amino-acid biosynthesis. Proteins placed by automatic annotation (unreviewed entries).

Sub-pathway: 2-oxobutanoate from L-threonine
Step 1 of 1: threonine ammonia-lyase (EC 4.3.1.19). Genes: EDD60_10635 (A0A4R3Z5K9)
  L-threonine = 2-oxobutanoate + NH4(+) [RHEA:22108]

Sub-pathway: L-isoleucine from 2-oxobutanoate
Step 1 of 4: acetolactate synthase (EC 2.2.1.6). Genes: EDD60_11811 (A0A4R3YVN6), EDD60_11817 (A0A4V2W4B8)
  2 pyruvate + H(+) = (2S)-2-acetolactate + CO2 [RHEA:25249]
Step 2 of 4: ketol-acid reductoisomerase (NADP(+)) (EC 1.1.1.86); ketol-acid reductoisomerase [NAD(P)(+)] (EC 1.1.1.383). Genes: ilvC (EDD60_11816, A0A4R3YU78)
  (2R)-2,3-dihydroxy-3-methylbutanoate + NADP(+) = (2S)-2-acetolactate + NADPH + H(+) [RHEA:22068]
  (2R,3R)-2,3-dihydroxy-3-methylpentanoate + NADP(+) = (S)-2-ethyl-2-hydroxy-3-oxobutanoate + NADPH + H(+) [RHEA:13493]
Step 3 of 4: dihydroxy-acid dehydratase (EC 4.2.1.9). Genes: ilvD (EDD60_11812, A0A4R3YV80)
  (2R,3R)-2,3-dihydroxy-3-methylpentanoate = (S)-3-methyl-2-oxopentanoate + H2O [RHEA:27694]
  (2R)-2,3-dihydroxy-3-methylbutanoate = 3-methyl-2-oxobutanoate + H2O [RHEA:24809]
Step 4 of 4: branched-chain-amino-acid transaminase (EC 2.6.1.42). Genes: EDD60_10563 (A0A4R3Z610)
  L-isoleucine + 2-oxoglutarate = (S)-3-methyl-2-oxopentanoate + L-glutamate [RHEA:24801]
  L-leucine + 2-oxoglutarate = 4-methyl-2-oxopentanoate + L-glutamate [RHEA:18321]
  L-valine + 2-oxoglutarate = 3-methyl-2-oxobutanoate + L-glutamate [RHEA:24813]
